Propanoyl-CoA degradation in Pantherophis guttatus

Class: Metabolic intermediate metabolism. Proteins placed by automatic annotation (unreviewed entries).

Sub-pathway: succinyl-CoA from propanoyl-CoA
Step 1 of 3: propionyl-CoA carboxylase (EC 6.4.1.3). Genes: PCCA (A0A6P9BRW3)
  propanoyl-CoA + hydrogencarbonate + ATP = (S)-methylmalonyl-CoA + ADP + phosphate + H(+) [RHEA:23720]
  butanoyl-CoA + hydrogencarbonate + ATP = (2S)-ethylmalonyl-CoA + ADP + phosphate + H(+) [RHEA:59520]
